Corynebacterium-Pseudopelargi (paromita98/RECONSTRUCTION-OF-GENOME-SCALE-METABOLIC-MODEL): toluene degradation to benzoate
Organism: Corynebacterium pseudopelargi
14 reactions and 6 genes.

1. 4-hydroxybenzaldehyde:NAD+ oxidoreductase (rxn00957_c0), EC 1.2.1.28
   H2O + NAD + p-Hydroxybenzaldehyde <-> 2 H+ + NADH + 4-Hydroxybenzoate  (cytosol)
   Genes: NZ_CP033898_1_1733882_1732407 or NZ_CP033898_1_1740714_1742144
   KEGG R01293; MetaNetX MNXR105209

2. Aromatic alcohol:NAD+ oxidoreductase (rxn01293_c0), EC 1.1.1.90
   NAD + Phenylcarbinol <-> H+ + NADH + Benzaldehyde  (cytosol)
   KEGG R01487, R01763; MetaNetX MNXR96362

3. Benzaldehyde:NAD+ oxidoreductase (rxn01032_c0), EC 1.2.1.29
   H2O + NAD + Benzaldehyde <-> 2 H+ + NADH + Benzoate  (cytosol)
   Genes: NZ_CP033898_1_149872_148388 or NZ_CP033898_1_1668525_1667101 or NZ_CP033898_1_1733882_1732407 or NZ_CP033898_1_1740702_1742135 or NZ_CP033898_1_743720_742254
   KEGG R01419, R01486; MetaNetX MNXR96365

4. cyclohexanol:NAD+ oxidoreductase (rxn01597_c0), EC 1.1.1.90
   H+ + NADH + Cyclohexanone <-> NAD + Hexalin  (cytosol)
   KEGG R02229; MetaNetX MNXR107392

5. Phenylethylalcohol:NAD+ oxidoreductase (rxn01902_c0), EC 1.1.1.90
   NAD + 2-phenylethanol <-> H+ + NADH + alpha-Tolualdehyde  (cytosol)
   KEGG R02611; MetaNetX MNXR95722

6. 4-Hydroxyphenylethanol:NAD+ oxidoreductase (rxn02996_c0), EC 1.1.1.90
   NAD + Tyrosol <-> H+ + NADH + 4-Hydroxyphenylacetaldehyde  (cytosol)
   KEGG R04304; MetaNetX MNXR108795

7. p-Cumic alcohol:NAD+ oxidoreductase (rxn03547_c0), EC 1.1.1.90
   NAD + p-Cumic alcohol <-> H+ + NADH + Cuminaldehyde  (cytosol)
   KEGG R05232; MetaNetX MNXR109408

8. 4-Methylbenzyl alcohol:NAD+ oxidoreductase (rxn03594_c0), EC 1.1.1.90
   NAD + 4-Tolylcarbinol <-> H+ + NADH + p-Tolualdehyde  (cytosol)
   KEGG R05282; MetaNetX MNXR95030

9. p-Methylbenzaldehyde:NADP+ oxidoreductase (rxn03601_c0), EC 1.2.1.28
   H2O + NADP + p-Tolualdehyde <-> 2 H+ + NADPH + Toluate  (cytosol)
   Genes: NZ_CP033898_1_1668525_1667101
   KEGG R05289; MetaNetX MNXR109459

10. Benzyl alcohol dehydrogenase (rxn03649_c0), EC 1.1.1.90
   NAD + 3-methylbenzylalcohol <-> H+ + NADH + m-Tolualdehyde  (cytosol)
   KEGG R05347; MetaNetX MNXR94914

11. rxn03935 (rxn03935_c0), EC 1.2.1.28
   H2O + NADP + m-Tolualdehyde <-> 2 H+ + NADPH + m-toluate  (cytosol)
   Genes: NZ_CP033898_1_1668525_1667101
   KEGG R05664; MetaNetX MNXR109746

12. rxn03650 (rxn03650_c0), EC 1.1.1.90
   NAD + 2-Methylbenzyl alcohol <-> H+ + NADH + o-Tolualdehyde  (cytosol)
   KEGG R05348; MetaNetX MNXR109500

13. rxn03934 (rxn03934_c0), EC 1.2.1.28
   H2O + NADP + o-Tolualdehyde <-> 2 H+ + NADPH + o-Toluate  (cytosol)
   Genes: NZ_CP033898_1_1668525_1667101
   KEGG R05663; MetaNetX MNXR109745

14. 3-hydroxybenzaldehyde:NAD+ oxidoreductase (rxn07482_c0), EC 1.2.1.28
   H2O + NAD + 3-Hydroxybenzaldehyde <-> 2 H+ + NADH + 3-Hydroxybenzoate  (cytosol)
   Genes: NZ_CP033898_1_1733882_1732407 or NZ_CP033898_1_1740714_1742144
   KEGG R07667; MetaNetX MNXR111262